5-phospho-alpha-D-ribose 1-diphosphate biosynthesis in Nocardia flavorosea

Class: Metabolic intermediate biosynthesis. Proteins placed by automatic annotation (unreviewed entries).

Sub-pathway: 5-phospho-alpha-D-ribose 1-diphosphate from D-ribose 5-phosphate (route I)
Step 1 of 1: ribose-phosphate diphosphokinase (EC 2.7.6.1). Genes: prs (HGA15_05770, A0A846Y9Z7)
  D-ribose 5-phosphate + ATP = 5-phospho-alpha-D-ribose 1-diphosphate + AMP + H(+) [RHEA:15609]
